Organism: Rattus norvegicus (translated from human by orthology)
Evidence: text mining, prediction, high-throughput screens or automatic expansion of pathway diagrams; not curated as such by hand

Text-mined or predicted regulation:
Transcription factors without a cited paper, each regulates transcription of [this gene product]: A0A8I5ZMQ8, E2f4, Egr1, Ets1, Fos, Foxa1, Gata3, Hnf4a, Mitf, Spi1, Tfap2c [PAZAR, DoRothEA confidence D]; A0A8I6AE94, A6HJ62, A6IHA5, A6KCI3, Arid3a, E2f5, F7EYG9, Fosl1, Gata1, Gtf2b, Ikzf1, Irf9, Jun, Jund, Lyl1, Mef2a, Meis2, Neurod1, Nfe2, Smad1, Sox6, Stat5b, Tcf7, Tfdp1, Zeb2, Zfp644, Znf24 [ReMap, DoRothEA confidence D]; A6IXY6 [ENCODE-proximal]; Cux1 [JASPAR, ReMap, DoRothEA confidence C]; Gata2, Tal1 [PAZAR, ReMap, DoRothEA confidence B]

Target: Ahi1
Identifier: F1M9F9